Pathway: Cationic antimicrobial peptide (CAMP) resistance - Kingella potus
KEGG pathway kpot01503
Organism: Kingella potus (Prokaryotes > Bacteria > Betaproteobacteria > Kingella)
Projected from a reference pathway through KEGG orthologs, so not all of it need apply to this organism.
Class: Human Diseases > Drug resistance: antimicrobial

Cationic antimicrobial peptides (CAMPs) play an important role in host defense against microbial infection and are key components of the innate immune response. These are found among all classes of life ranging from prokaryotes to humans. In addition to the natural peptides, thousands of synthetic variants have been produced. CAMPs weaken the integrity of the bacterial inner and outer membranes and subsequently kill bacterial cells. On the other hand, bacteria have developed a number of mechanisms against CAMPs. These resistance mechanisms include decreased affinity to CAMPs by substitution of anionic cell surface constituents with cationic molecules; biosynthesis and crosslinking of cell envelope components; external trapping mechanisms that bind or neutralize the CAMPs by direct secretion of proteins, or the release of CAMPs binding molecules from the host cell surface; membrane efflux pumps; and production of peptidases.

[Interactions and regulation (reference wiring, genes placed by orthology)]
* Key: -> activation, -| inhibition, => induced expression, =| repressed expression, --- binding, -+- dissociation, ..> indirect effect, -/- lost interaction, ... state change.
* lpxA -> KDO2-lipid A

[Genes]
* LVJ84_04350: thiol:disulfide interchange protein DsbA/DsbL [K03673; EC 1.8.4.15]
* LVJ84_06170: peptidyl-prolyl cis-trans isomerase [K03767; EC 5.2.1.8]
* lpxA (LVJ84_02540): acyl-ACP--UDP-N-acetylglucosamine O-acyltransferase [K00677; EC 2.3.1.129]
